Organism: Hymenobacter daecheongensis DSM 21074. Proteins placed by automatic annotation (unreviewed entries).

Member: dTDP-4-dehydrorhamnose 3,5-epimerase (EC 5.1.3.13). Genes: SAMN02745146_3478 (A0A1M6KLJ2), SAMN02745146_3676 (A0A1M6L9R1)
  dTDP-4-dehydro-6-deoxy-alpha-D-glucose = dTDP-4-dehydro-beta-L-rhamnose [RHEA:16969]
Member: dTDP-4-dehydrorhamnose reductase (EC 1.1.1.133). Genes: SAMN02745146_1300 (A0A1M6CX00), SAMN02745146_2375 (A0A1M6GSR0)
  dTDP-beta-L-rhamnose + NADP(+) = dTDP-4-dehydro-beta-L-rhamnose + NADPH + H(+) [RHEA:21796]

Pathway: dTDP-L-rhamnose biosynthesis (carbohydrate biosynthesis) in Hymenobacter daecheongensis DSM 21074.
